Tricarboxylic acid cycle in Eubacterium ventriosum

Class: Carbohydrate metabolism. Proteins placed by automatic annotation (unreviewed entries).

Sub-pathway: isocitrate from oxaloacetate
Step 1 of 2: citrate synthase (unknown stereospecificity) (EC 2.3.3.16); citrate (Si)-synthase (EC 2.3.3.1). Genes: DW944_06645 (A0A413R917), DW944_00425 (A0A414R823)
  oxaloacetate + acetyl-CoA + H2O = citrate + CoA + H(+) [RHEA:16845]

Not placed at a step:
Other members. Genes: DW944_08280 (A0A413R7L0)
